Clusters of the STRING functional association network
Organism: Methylococcus capsulatus str. Bath
Each line gives the genes, then the name.

rpoN, MCA_RS08430, MCA_RS08435, MCA_RS08440, MCA_RS08445, MCA_RS08450 -> Mixed, incl. Glycosyl transferase, family 3, and Ribose-phosphate pyrophosphokinase
nasT, MCA_RS02925, nasA, nirD, nirB, MCA_RS02945, MCA_RS02950, MCA_RS02955, haoB, MCA_RS04695, MCA_RS04700, MCA_RS04705, MCA_RS04710, MCA_RS04715, MCA_RS04720, MCA_RS05395, MCA_RS05420, MCA_RS08170 -> Mixed, incl. Nitrate assimilation, and Sigma-54 interaction domain, ATP-binding site 2
nasT, MCA_RS02925, nasA, nirD, nirB, MCA_RS02945, MCA_RS02950, MCA_RS02955, MCA_RS04695, MCA_RS05395, MCA_RS05420, MCA_RS08170 -> Mixed, incl. Nitrate assimilation, and Sigma-54 interaction domain, ATP-binding site 2
nasA, nirD, nirB, MCA_RS02950, MCA_RS04695 -> Nitrate assimilation
atpB-1, atpE-1, atpF, atpH, atpA-1, atpG-1, atpD-1, atpC-1, atpD, MCA_RS07675, atpB-2, atpE-2, atpF2, atpA-2, atpG-2 -> Proton channel activity
haoB, MCA_RS04700, MCA_RS04705, MCA_RS04710, MCA_RS04715, MCA_RS04720 -> Mixed, incl. Haloacid dehalogenase-like hydrolase, and Glyoxalase/Bleomycin resistance protein/Dioxygenase superfamily
MCA_RS15525, MCA_RS06195, MCA_RS06200, MCA_RS06210, MCA_RS06215 -> Mixed, incl. Putative regulatory protein, and Helix_turn_helix, Lux Regulon
atpF, atpH, atpA-1, atpG-1, atpC-1 -> CF(1)
nifB, MCA_RS01015, MCA_RS01020, MCA_RS01025, MCA_RS01030, MCA_RS01035, MCA_RS01040, nifT, MCA_RS01055, MCA_RS01065, MCA_RS01070, MCA_RS01075, MCA_RS01080, MCA_RS01095, MCA_RS01100, MCA_RS01105, MCA_RS01125, nifH, nifD, nifK, MCA_RS01145, nifE, nifN, nifX, MCA_RS01165, MCA_RS01170, fdxB, MCA_RS01180, nifW, MCA_RS01265, MCA_RS01285, MCA_RS01290, MCA_RS03760, nifL, nifA, MCA_RS03780, MCA_RS10345, MCA_RS10350, MCA_RS12195, MCA_RS13890 -> Mixed, incl. Nitrogen fixation, and 2Fe-2S iron-sulfur cluster binding domain
nifB, MCA_RS01015, MCA_RS01020, MCA_RS01025, MCA_RS01030, MCA_RS01035, MCA_RS01040, nifT, MCA_RS01055, MCA_RS01065, MCA_RS01070, MCA_RS01075, MCA_RS01080, MCA_RS01095, MCA_RS01100, MCA_RS01105, MCA_RS01125, nifH, nifD, nifK, nifE, nifN, nifX, MCA_RS01165, MCA_RS01170, fdxB, MCA_RS01180, nifW, MCA_RS01265, MCA_RS01285, MCA_RS01290, MCA_RS10345, MCA_RS10350, MCA_RS12195, MCA_RS13890 -> Mixed, incl. Nitrogen fixation, and LRV FeS4 cluster
nifB, MCA_RS01015, MCA_RS01020, MCA_RS01025, MCA_RS01030, MCA_RS01035, MCA_RS01040, nifT, MCA_RS01055, MCA_RS01065, MCA_RS01070, MCA_RS01075, nifH, nifD, nifK, nifE, nifN, nifX, MCA_RS01165, MCA_RS01170, fdxB, MCA_RS01180, nifW -> Nitrogen fixation, and LRV FeS4 cluster
nifB, nifH, nifD, nifK, nifE, nifN, nifX, MCA_RS01165, MCA_RS01170, fdxB, MCA_RS01180, nifW -> Nitrogenase activity, and Nitrogen fixation
nifE, nifN, nifX, MCA_RS01165, fdxB -> Nitrogenase activity, and 4Fe-4S ferredoxin, iron-sulphur binding, conserved site
MCA_RS01020, MCA_RS01025, MCA_RS01030, MCA_RS01035, nifT, MCA_RS01055, MCA_RS01075 -> Mixed, incl. NifZ domain, and LRV FeS4 cluster
MCA_RS01080, MCA_RS01095, MCA_RS01100, MCA_RS01105, MCA_RS01125, MCA_RS01265, MCA_RS01285, MCA_RS01290, MCA_RS10345, MCA_RS10350, MCA_RS12195, MCA_RS13890 -> Mostly uncharacterized, incl. LRV FeS4 cluster, and ANK repeat
MCA_RS01095, MCA_RS01100, MCA_RS01105, MCA_RS01265, MCA_RS01290, MCA_RS10345, MCA_RS10350 -> Mixed, incl. LRV FeS4 cluster, and ANK repeat
MCA_RS01080, MCA_RS01125, MCA_RS01285, MCA_RS12195, MCA_RS13890 -> Mixed, incl. Putative regulatory protein, and Putative zinc- or iron-chelating domain
MCA_RS01145, MCA_RS03760, nifL, nifA, MCA_RS03780 -> 2Fe-2S ferredoxin, iron-sulphur binding site, and Pectin lyase fold/virulence factor
nifS, iscS, iscU, erpA1, iscA, hscB, hscA, fdx, MCA_RS01260, MCA_RS01270, grxD, MCA_RS01280, MCA_RS01305, MCA_RS04840, sufU, csdB, sufD, sufC, sufB, MCA_RS04870, MCA_RS10225, MCA_RS12285, MCA_RS12290, MCA_RS12295, MCA_RS13585, iscX, iscR, MCA_RS14115, MCA_RS14120 -> Mixed, incl. Iron-sulfur cluster assembly, and Transcription regulator Rrf2
nifS, iscS, iscU, erpA1, iscA, hscB, hscA, fdx, MCA_RS01270, MCA_RS04840, sufU, csdB, sufD, sufC, sufB, MCA_RS04870, MCA_RS10225, MCA_RS13585, iscX, iscR, MCA_RS14115, MCA_RS14120 -> Iron-sulfur cluster assembly, and Adrenodoxin
nifS, iscS, iscU, erpA1, iscA, hscB, hscA, fdx, MCA_RS01270, MCA_RS10225, iscX, iscR, MCA_RS14115, MCA_RS14120 -> Iron-sulfur cluster assembly, and Adrenodoxin
iscS, iscU, iscA, hscB, hscA, fdx -> Iron-sulfur cluster assembly
nifS, MCA_RS10225, iscR, MCA_RS14115, MCA_RS14120 -> Cystathionine gamma-lyase activity, and Winged helix-turn-helix transcription repressor, HrcA DNA-binding
sufU, csdB, sufD, sufC, sufB -> Iron-sulfur cluster assembly complex, and NifU-like N terminal domain
atpB-2, atpE-2, atpF2, atpA-2, atpG-2 -> Proton-transporting ATP synthase complex, coupling factor F(o), and ATP synthase
MCA_RS01575, MCA1341, MCA1342, MCA_RS15345, modA-1, modA-2, modB, modC, MCA_RS06795, moeA, mobA, moaA, moaB, MCA_RS10830, mobB, MCA_RS12630, modA, moaC, MCA_RS13885, ampD, MCA_RS14970, moaD, moaE, MCA_RS14985, MCA_RS14990, MCA_RS14995 -> Mixed, incl. Molybdate ion transport, and Prosthetic group metabolic process
modA-1, modA-2, modB, modC, MCA_RS06795, moeA, mobA, moaA, moaB, MCA_RS10830, mobB, MCA_RS12630, modA, moaC, MCA_RS13885, moaD, moaE -> Molybdate ion transport, and Prosthetic group metabolic process
moaA, moaB, MCA_RS10830, moaC, moaD, moaE -> Prosthetic group metabolic process
modA-1, modA-2, modB, modC, MCA_RS13885 -> Molybdate ion transport
MCA_RS01575, ampD, MCA_RS14970, MCA_RS14985, MCA_RS14990, MCA_RS14995 -> Mixed, incl. Ami_2, and Bestrophin-like
metF, ahcY, metK-1, MCA_RS01110, MCA_RS01460, MCA_RS02140, metK-2, MCA_RS02905, mtnC, mtnD, mtnB, MCA_RS04415, MCA_RS05000, cysK, MCA_RS05070, MCA1036, MCA_RS05470, MCA_RS05475, cysA, cysW, cysT, sufT, MCA_RS06275, mtaD, MCA_RS07065, soxC, metH, sseA, speD, MCA_RS08845, MCA_RS08850, cysE-1, metAS, cysM, mtnA, MCA_RS09720, soxY, MCA1988, soxZ, speE, nhaD, MCA_RS10080, MCA_RS10085, sqr, cysC, metE, cysH, metZ, nspC, cysE-2, cysN, cysD, cysQ -> Sulfur metabolism, and Cysteine and methionine metabolism
metF, ahcY, metK-1, MCA_RS01110, MCA_RS01460, MCA_RS02140, metK-2, MCA_RS02905, MCA_RS04415, MCA_RS05000, cysK, MCA_RS05470, MCA_RS05475, cysA, cysW, cysT, MCA_RS07065, soxC, metH, sseA, MCA_RS08845, MCA_RS08850, cysE-1, metAS, cysM, soxY, MCA1988, soxZ, nhaD, MCA_RS10080, MCA_RS10085, sqr, cysC, metE, cysH, metZ, cysE-2, cysN, cysD, cysQ -> Sulfur metabolism, and Selenocompound metabolism
metF, ahcY, metK-1, MCA_RS01110, MCA_RS01460, MCA_RS02140, metK-2, MCA_RS02905, MCA_RS04415, MCA_RS05000, cysK, cysA, cysW, cysT, MCA_RS07065, soxC, metH, sseA, MCA_RS08845, MCA_RS08850, cysE-1, metAS, cysM, soxY, soxZ, MCA_RS10080, sqr, cysC, metE, cysH, metZ, cysE-2, cysN, cysD, cysQ -> Sulfur metabolism, and S-adenosylmethionine synthetase
MCA_RS01110, MCA_RS01460, MCA_RS02140, MCA_RS02905, MCA_RS04415, cysA, cysW, cysT, soxC, sseA, MCA_RS08845, MCA_RS08850, soxY, soxZ, MCA_RS10080, sqr, cysC, cysH, cysN, cysD, cysQ -> Sulfur metabolism
MCA_RS01460, MCA_RS04415, cysA, cysW, cysT, soxC, soxY, soxZ, cysC, cysH, cysN, cysD, cysQ -> Sulfur metabolism
MCA_RS04415, cysA, cysW, cysT, cysN -> ABC-type sulfate transporter activity, and Adenylylsulfate kinase activity
MCA_RS01110, MCA_RS02140, MCA_RS02905, sseA, MCA_RS10080 -> Toluene degradation, and Flavodoxin-like
metF, ahcY, metK-1, metK-2, MCA_RS05000, cysK, MCA_RS07065, metH, cysE-1, metAS, cysM, metE, metZ, cysE-2 -> Sulfur amino acid biosynthetic process, and S-adenosylmethionine synthetase
metF, ahcY, MCA_RS05000, metH, metAS, metE, metZ -> Methionine metabolic process, and Selenocompound metabolism
cysK, MCA_RS07065, cysE-1, cysM, cysE-2 -> Cysteine biosynthetic process from serine
